NAD(+) biosynthesis in Polaribacter irgensii 23-P

Class: Cofactor biosynthesis. Proteins placed by automatic annotation (unreviewed entries).

Sub-pathway: quinolinate from L-kynurenine
Step 1 of 3: kynurenine 3-monooxygenase (EC 1.14.13.9). Genes: kmo (PI23P_07155, A4BYZ0)
  L-kynurenine + NADPH + O2 + H(+) = 3-hydroxy-L-kynurenine + NADP(+) + H2O [RHEA:20545]
Step 2 of 3: kynureninase (EC 3.7.1.3). Genes: kynU (PI23P_07150, A4BYY9)
  3-hydroxy-L-kynurenine + H2O = 3-hydroxyanthranilate + L-alanine + H(+) [RHEA:25143]
  L-kynurenine + H2O = anthranilate + L-alanine + H(+) [RHEA:16813]
Step 3 of 3: 3-hydroxyanthranilate 3,4-dioxygenase (EC 1.13.11.6). Genes: nbaC (PI23P_07175, A4BYZ4)
  3-hydroxyanthranilate + O2 = (2Z,4Z)-2-amino-3-carboxymuconate 6-semialdehyde [RHEA:17953]

Sub-pathway: nicotinate D-ribonucleotide from quinolinate
Step 1 of 1: nicotinate-nucleotide diphosphorylase (carboxylating) (EC 2.4.2.19). Genes: PI23P_12252 (A4C1V3)
  nicotinate beta-D-ribonucleotide + CO2 + diphosphate = quinolinate + 5-phospho-alpha-D-ribose 1-diphosphate + 2 H(+) [RHEA:12733]

Sub-pathway: deamido-NAD(+) from nicotinate D-ribonucleotide
Step 1 of 1: nicotinate-nucleotide adenylyltransferase (EC 2.7.7.18). Genes: nadD (PI23P_04747, A4BXT6)
  nicotinate beta-D-ribonucleotide + ATP + H(+) = deamido-NAD(+) + diphosphate [RHEA:22860]

Sub-pathway: NAD(+) from deamido-NAD(+) (ammonia route)
Step 1 of 1: NAD(+) synthase (EC 6.3.1.5). Genes: PI23P_02657 (A4BWL8)
  deamido-NAD(+) + NH4(+) + ATP = AMP + diphosphate + NAD(+) + H(+) [RHEA:21188]
